Organism: Pedobacter nyackensis. Proteins placed by automatic annotation (unreviewed entries).

Sub-pathway: UDP-alpha-D-glucuronate from UDP-alpha-D-glucose
Step 1 of 1: UDP-glucose 6-dehydrogenase (EC 1.1.1.22). Genes: SAMN04488101_103316 (A0A1W2CBX7)
  UDP-alpha-D-glucose + 2 NAD(+) + H2O = UDP-alpha-D-glucuronate + 2 NADH + 3 H(+) [RHEA:23596]

Pathway: UDP-alpha-D-glucuronate biosynthesis (nucleotide-sugar biosynthesis) in Pedobacter nyackensis.
